Pectin degradation in Mesorhizobium tianshanense

Class: Glycan metabolism. Proteins placed by automatic annotation (unreviewed entries).

Sub-pathway: 2-dehydro-3-deoxy-D-gluconate from pectin
Step 4 of 5: 5-dehydro-4-deoxy-D-glucuronate isomerase (EC 5.3.1.17). Genes: kduI (IQ26_07486, A0A562MCP9), kduI (IQ26_07414, A0A562MDK0)
  5-dehydro-4-deoxy-D-glucuronate = 3-deoxy-D-glycero-2,5-hexodiulosonate [RHEA:23896]
